MapMan bin: Protein biosynthesis > organelle machinery > mitochondrial ribosome > small ribosomal subunit proteome > component mtRPS11
Species: Petunia axillaris
Database: MapMan bin assignment (PLAZA 5.0)
Identifier: 17.7.1.2.9
Parent bin: Protein biosynthesis > organelle machinery > mitochondrial ribosome > small ribosomal subunit proteome

Genes assigned to this bin (1):
- Peaxi162Scf00193g00002
